Phosphatidylethanolamine biosynthesis in Wolfiporia cocos MD-104 SS10

Class: Phospholipid metabolism. Proteins placed by automatic annotation (unreviewed entries).

Sub-pathway: phosphatidylethanolamine from CDP-diacylglycerol
Step 2 of 2: phosphatidylserine decarboxylase (EC 4.1.1.65). Genes: PSD1 (WOLCODRAFT_134947, A0A2H3J314), PSD2 (WOLCODRAFT_110643, A0A2H3JAR3)
  a 1,2-diacyl-sn-glycero-3-phospho-L-serine + H(+) = a 1,2-diacyl-sn-glycero-3-phosphoethanolamine + CO2 [RHEA:20828]

Not placed at a step:
Other members. Genes: WOLCODRAFT_156209 (A0A2H3JFM9)
